# Ras signaling pathway - Cricetulus griseus (Chinese hamster)
KEGG pathway cge04014
Organism: Cricetulus griseus (Chinese hamster) (Eukaryotes > Animals > Mammals > Rodents)
The steps and any description are KEGG's general ones. This genome's genes are matched to them by orthology.
Class: Environmental Information Processing > Signal transduction

The Ras proteins are GTPases that function as molecular switches for signaling pathways regulating cell proliferation, survival, growth, migration, differentiation or cytoskeletal dynamism. Ras proteins transduce signals from extracellular growth factors by cycling between inactive GDP-bound and active GTP-bound states. The exchange of GTP for GDP on RAS is regulated by guanine nucleotide exchange factors (GEFs) and GTPase-activating proteins (GAPs). Activated RAS (RAS-GTP) regulates multiple cellular functions through effectors including Raf, phosphatidylinositol 3-kinase (PI3K) and Ral guanine nucleotide-dissociation stimulator (RALGDS).

[Interactions and regulation (reference wiring, genes placed by orthology)]
GDP binds Hras group (Hras, Kras, Nras, Mras, Rras, Rras2, 113839127 [KRAS], 113837935 [KRAS], 113837956 [KRAS], 113838653 [KRAS], 113838692 [KRAS], 113838722 [KRAS], 113838818 [KRAS], 113837633 [KRAS], 113838146 [KRAS], 113838876 [KRAS], 113838228 [KRAS], 113839011 [KRAS], 100771078 [KRAS], 113837960 [KRAS], 113838098 [KRAS], 113838326 [KRAS], 113838417 [KRAS], 113838488 [KRAS], 113838583 [KRAS], 113838676 [KRAS], 113838679 [KRAS], 113838746 [KRAS], 113838796 [KRAS], 113838871 [KRAS], 113838872 [KRAS], 113838892 [KRAS], 113838898 [KRAS], 113838914 [KRAS], 113838921 [KRAS], 113838942 [KRAS], 113838943 [KRAS], 113839007 [KRAS], 118239746 [KRAS], 118239767 [KRAS], 118239768 [KRAS], 118239770 [KRAS], 118239801 [KRAS], 118239825 [KRAS]).
100770202 [NF1] activates Hras group.
Hras group activates 100769756 [RASSF1], Rassf5, Tiam1, Pik3ca group (Pik3ca, Pik3cd, Pik3cb, Pik3r2, Pik3r1, 100774067 [PIK3R1_2_3]), Afdn, Raf1, Ralgds, Rgl1, Rgl2, Plce1, Rin1 and Ralbp1.
Hras group inhibits Brap and Rapgef5.
Rassf5 activates Stk4.
100769756 [RASSF1] activates Stk4 and Tiam1.
100769756 [RASSF1] binds Rassf5.
Stk4 binds Stk4.
Tiam1 activates Rac1 group (Rac1, Rac3, 113837706 [RAC1], 100767225 [RAC2]).
Rac1 group activates Pak1 group (Pak1, Pak2, Pak3, Pak4, Pak5, 100758984 [PAK6]) and Rhoa/100757042 [RHOA].
Pik3ca group activates Rac1 group.
Pik3ca group activates Phosphatidylinositol-3,4,5-trisphosphate.
Phosphatidylinositol-3,4,5-trisphosphate activates Tiam1 and Akt2/Akt3/Akt1.
Akt2/Akt3/Akt1 activates Ikbkg/Chuk/Ikbkb.
Akt2/Akt3/Akt1 inhibits Bad and Ralgapa1/Ralgapa2/Ralgapb by phosphorylation.
Akt2/Akt3/Akt1 inhibits Foxo4.
Bad inhibits Bcl2l1.
Ikbkg/Chuk/Ikbkb activates Nfkb1/Rela.
Ralgapa1/Ralgapa2/Ralgapb inhibits Rala/Ralb/100769446 [RALA].
Rala/Ralb/100769446 [RALA] activates Mapk8/Mapk9/100754361 [JNK], Exoc2, Pld2/Pld1 and Ralbp1.
Exoc2 activates 100770091 [TBK1].
100770091 [TBK1] activates Rel.
Ralbp1 activates Cdc42 and Rac1 group.
Cdc42 activates Mapk8/Mapk9/100754361 [JNK].
Foxo4 activates Faslg.
Rgl2 activates Rala/Ralb/100769446 [RALA].
Rgl1 activates Rala/Ralb/100769446 [RALA].
Ralgds activates Rala/Ralb/100769446 [RALA].
Raf1 activates Map2k1 group (Map2k1, Map2k2, 113835540 [MAP2K1], 103158537 [MAP2K1]) by phosphorylation.
Map2k1 group activates Mapk1/Mapk3 by phosphorylation.
Mapk1/Mapk3 activates Pla1a group (Pla1a, Pla2g12a, Pla2g10, Pla2g3, Pla2g12b, Pla2g2e, Pla2g5, Pla2g2d, Pla2g2a, Pla2g2f, Pla2g2c, Pla2g4a, Pla2g4e, Pla2g4b, Pla2g4f, Pla2g4c, Pla2g4d, Pla2g6, 100765466 [PLA2G], 100752205 [PLA2G], 100766341 [PLA2G], 100763432 [PLA2G], 100764593 [PLA2G], 100765177 [PLA2G], 100765755 [PLA2G], 113835677 [PLA2G], 113833875 [PLA2G], 100768312 [PLA2G16]), Elk1 and Ets1/Ets2.
Rapgef5 activates Rap1a/Rap1b.
Brap inhibits Ksr1/Ksr2.
Plce1 activates Diacylglycerol and D-myo-Inositol 1,4,5-trisphosphate.
Diacylglycerol activates Prkca/Prkcb/Prkcg.
Ralbp1 activates Arf6.
Arf6 activates Rac1/113837706 [RAC1].
Rin1 activates Abl1/Abl2 and Rab5a/Rab5b/Rab5c.
Rasa1 group (Rasa1, Rasa2, Rasa3, Rasa4b, Rasal1, Rasal2, Rasal3, 100752061 [SYNGAP]) activates Hras group.
Egf group (Egf, Tgfa, Fgf1, Fgf2, Fgf17, Fgf6, Fgf22, Fgf4, Fgf20, Fgf9, Fgf7, Fgf8, Fgf3, Fgf10, Fgf16, Fgf5, Fgf19, Fgf21, Fgf23, Ngf, Ntf3, Ins, Igf1, Igf2, Pdgfa, Pdgfb, Pdgfd, Pdgfc, Csf1, Kitlg, Flt3lg, Vegfa, Vegfb, Pgf, Vegfd, Vegfc, Hgf, Angpt2, Angpt4, Efna3, Efna5, Efna1, Efna2, Efna4, 100761504 [FGF], 113836414 [BDNF], 113836309 [NTF4], 100774625 [ANGPT1]) activates Egfr group (Egfr, Fgfr1, Fgfr2, Fgfr3, Fgfr4, Ngfr, Ntrk1, Ntrk2, Insr, Igf1r, Pdgfra, Pdgfrb, Csf1r, Kit, Flt3, Flt1, Flt4, Kdr, Met, Tek, Epha2).
Egfr group activates Shc1 group (Shc1, Shc2, Shc3, Shc4).
Shc1 group binds Grb2.
Grb2 binds Gab1/Gab2 and Ptpn11.
Grb2 activates Sos1/Sos2.
Sos1/Sos2 activates Hras group.
100757609 [TRBV] activates 100767740 [ZAP70].
100767740 [ZAP70] activates Lat.
Lat activates Plcg1/Plcg2.
Plcg1/Plcg2 activates Diacylglycerol.
Diacylglycerol indirectly activates Rasgrp1 group (Rasgrp1, Rasgrp2, Rasgrp3, Rasgrp4).
Rasgrp1 group activates Hras group.
Htr7 activates Gnb1 group (Gnb1, Gnb2, Gnb3, Gnb4, Gnb5, Gng2, Gng3, Gng4, Gng5, Gng7, Gng10, Gng11, Gng12, Gng14, Gng13, Gngt1, Gngt2, 100755128 [GNG2], 100769650 [GNG2], 118238929 [GNG2], 103162614 [GNG5], 100752390 [GNG5], 103163959 [GNG5], 113832276 [GNG5], 113837383 [GNG8]).
Htr7 indirectly activates 3',5'-Cyclic AMP and Calcium cation.
3',5'-Cyclic AMP activates Prkaca/Prkacb.
Prkaca/Prkacb activates Rasgrf1/100759959 [RASGRF2] by phosphorylation.
Rasgrf1/100759959 [RASGRF2] activates Hras group.
Gnb1 group activates Rasgrf1/100759959 [RASGRF2].
Calcium cation activates Calml3 group (Calml3, Calml5, Calm3, Calm2, Calm1, Calml4, 100751814 [CALM]).
Calml3 group activates Rasgrf1/100759959 [RASGRF2].
GTP binds Hras group.
Shoc2 binds Hras group and Raf1.
Sos1/Sos2 activates Kras group (Hras, Kras, Nras, 113839127 [KRAS], 113837935 [KRAS], 113837956 [KRAS], 113838653 [KRAS], 113838692 [KRAS], 113838722 [KRAS], 113838818 [KRAS], 113837633 [KRAS], 113838146 [KRAS], 113838876 [KRAS], 113838228 [KRAS], 113839011 [KRAS], 100771078 [KRAS], 113837960 [KRAS], 113838098 [KRAS], 113838326 [KRAS], 113838417 [KRAS], 113838488 [KRAS], 113838583 [KRAS], 113838676 [KRAS], 113838679 [KRAS], 113838746 [KRAS], 113838796 [KRAS], 113838871 [KRAS], 113838872 [KRAS], 113838892 [KRAS], 113838898 [KRAS], 113838914 [KRAS], 113838921 [KRAS], 113838942 [KRAS], 113838943 [KRAS], 113839007 [KRAS], 118239746 [KRAS], 118239767 [KRAS], 118239768 [KRAS], 118239770 [KRAS], 118239801 [KRAS], 118239825 [KRAS]) and Mras.
Mras activates Rassf5, Pik3ca group, Afdn and Rapgef5.
Kras group activates Rassf5, Tiam1, Pik3ca group, Afdn, Raf1, Brap, Ralgds, Plce1 and Rin1.
Rasgrp1 group activates Kras group.
Rasgrf1 activates Kras group, Mras and Rras.
Rras activates Rassf5, Pik3ca group, Raf1, Ralgds, Plce1 and Ralbp1.

[Genes]
Egf (100763146): pro-epidermal growth factor isoform X2 [K04357]
Tgfa (100754730): LOW QUALITY PROTEIN: protransforming growth factor alpha isoform X2 [K08774]
Fgf1 (100764257): fibroblast growth factor 1 isoform X1 [K18496]
Fgf2 (100757429): fibroblast growth factor 2 isoform X2 [K18497]
Fgf17 (100764611): fibroblast growth factor 17 isoform X1 [K04358]
Fgf6 (100772115): fibroblast growth factor 6 [K04358]
Fgf22 (103160353): fibroblast growth factor 22 isoform X2 [K04358]
Fgf4 (100758023): fibroblast growth factor 4 isoform X2 [K04358]
Fgf20 (100773578): fibroblast growth factor 20 [K04358]
Fgf9 (100759509): fibroblast growth factor 9 [K04358]
Fgf7 (100761599): fibroblast growth factor 7 [K04358]
Fgf8 (100750999): fibroblast growth factor 8 isoform X2 [K04358]
Fgf3 (100757734): fibroblast growth factor 3 isoform X2 [K04358]
Fgf10 (100751051): fibroblast growth factor 10 [K04358]
Fgf16 (100767099): fibroblast growth factor 16 isoform X2 [K04358]
Fgf5 (100763237): fibroblast growth factor 5 [K04358]
100761504: fibroblast growth factor 18 isoform X2 [K04358]
Fgf19 (100758307): fibroblast growth factor 19 isoform X2 [K22603]
Fgf21 (100757339): fibroblast growth factor 21 [K22429]
Fgf23 (100763837): fibroblast growth factor 23 [K22428]
Ngf (100750778): beta-nerve growth factor [K02582]
113836414: LOW QUALITY PROTEIN: brain-derived neurotrophic factor-like [K04355]
Ntf3 (100774728): neurotrophin-3 [K04356]
113836309: neurotrophin-4 [K12457]
Ins (100760716): insulin [K04526]
Igf1 (100751642): insulin-like growth factor I isoform X1 [K05459]
Igf2 (100762359): LOW QUALITY PROTEIN: insulin-like growth factor II isoform X2 [K13769]
Pdgfa (100771503): platelet-derived growth factor subunit A isoform X2 [K04359]
Pdgfb (100774990): platelet-derived growth factor subunit B isoform X2 [K17386]
Pdgfd (100756952): platelet-derived growth factor D isoform X2 [K05450]
Pdgfc (100765334): platelet-derived growth factor C [K05450]
Csf1 (100767142): macrophage colony-stimulating factor 1 isoform X1 [K05453]
Kitlg (100752139): kit ligand isoform X1 [K05461]
Flt3lg (100773162): fms-related tyrosine kinase 3 ligand isoform X1 [K05454]
Vegfa (100755957): LOW QUALITY PROTEIN: vascular endothelial growth factor A isoform X2 [K05448]
Vegfb (100759545): vascular endothelial growth factor B isoform X2 [K16858]
Pgf (100754799): placenta growth factor [K16859]
Vegfd (100773421): vascular endothelial growth factor D isoform X1 [K05449]
Vegfc (100753419): vascular endothelial growth factor C isoform X1 [K05449]
Hgf (100764472): hepatocyte growth factor isoform X1 [K05460]
100774625: angiopoietin-1 isoform X2 [K05465]
Angpt2 (100756240): angiopoietin-2 [K05466]
Angpt4 (100761260): angiopoietin-4 [K05467]
Efna3 (100773125): ephrin-A3 isoform X2 [K05462]
Efna5 (100756587): ephrin-A5 isoform X2 [K05462]
Efna1 (100758074): ephrin-A1 [K05462]
Efna2 (100755670): ephrin-A2 isoform X2 [K05462]
Efna4 (113833115): ephrin-A4 isoform X2 [K05462]
Egfr (100774580): epidermal growth factor receptor isoform X1 [K04361; EC 2.7.10.1]
Fgfr1 (100773586): fibroblast growth factor receptor 1 isoform X1 [K04362; EC 2.7.10.1]
Fgfr2 (100763455): fibroblast growth factor receptor 2 isoform X4 [K05093; EC 2.7.10.1]
Fgfr3 (100764560): fibroblast growth factor receptor 3 isoform X1 [K05094; EC 2.7.10.1]
Fgfr4 (100765320): fibroblast growth factor receptor 4 [K05095; EC 2.7.10.1]
Ngfr (100755566): tumor necrosis factor receptor superfamily member 16 [K02583]
Ntrk1 (100751271): high affinity nerve growth factor receptor isoform X1 [K03176; EC 2.7.10.1]
Ntrk2 (100754339): BDNF/NT-3 growth factors receptor isoform X2 [K04360; EC 2.7.10.1]
Insr (100766818): insulin receptor isoform X2 [K04527; EC 2.7.10.1]
Igf1r (100768531): insulin-like growth factor 1 receptor isoform X2 [K05087; EC 2.7.10.1]
Pdgfra (100760258): platelet-derived growth factor receptor alpha precursor [K04363; EC 2.7.10.1]
Pdgfrb (100764374): platelet-derived growth factor receptor beta isoform X2 [K05089; EC 2.7.10.1]
Csf1r (100763221): macrophage colony-stimulating factor 1 receptor [K05090; EC 2.7.10.1]
Kit (100751027): mast/stem cell growth factor receptor Kit isoform X3 [K05091; EC 2.7.10.1]
Flt3 (100761902): receptor-type tyrosine-protein kinase FLT3 isoform X2 [K05092; EC 2.7.10.1]
Flt1 (100761329): vascular endothelial growth factor receptor 1 isoform X2 [K05096; EC 2.7.10.1]
Flt4 (100766609): vascular endothelial growth factor receptor 3 isoform X2 [K05097; EC 2.7.10.1]
Kdr (100756294): vascular endothelial growth factor receptor 2 isoform X2 [K05098; EC 2.7.10.1]
Met (100751933): hepatocyte growth factor receptor isoform X1 [K05099; EC 2.7.10.1]
Tek (100764854): LOW QUALITY PROTEIN: angiopoietin-1 receptor isoform X2 [K05121; EC 2.7.10.1]
Epha2 (100752851): ephrin type-A receptor 2 isoform X2 [K05103; EC 2.7.10.1]
Grb2 (100769627): growth factor receptor-bound protein 2 isoform X1 [K04364]
Gab1 (100753832): GRB2-associated-binding protein 1 isoform X2 [K09593]
Gab2 (100771626): GRB2-associated-binding protein 2 isoform X3 [K08091]
Shc1 (100758936): SHC-transforming protein 1 isoform X1 [K06279]
Shc2 (100761269): LOW QUALITY PROTEIN: SHC-transforming protein 2 [K17447]
Shc3 (100760879): SHC-transforming protein 3 isoform X2 [K17448]
Shc4 (100763505): SHC-transforming protein 4 isoform X2 [K17449]
Ptpn11 (100771077): tyrosine-protein phosphatase non-receptor type 11 isoform X2 [K07293; EC 3.1.3.48]
Sos1 (100757521): son of sevenless homolog 1 isoform X2 [K03099]
Sos2 (100769325): son of sevenless homolog 2 isoform X3 [K03099]
Plcg1 (100769697): 1-phosphatidylinositol 4,5-bisphosphate phosphodiesterase gamma-1 isoform X2 [K01116; EC 3.1.4.11]
Plcg2 (100752475): 1-phosphatidylinositol 4,5-bisphosphate phosphodiesterase gamma-2 [K05859; EC 3.1.4.11]
Rasgrp1 (100762037): RAS guanyl-releasing protein 1 isoform X2 [K04350]
Rasgrp2 (100757059): RAS guanyl-releasing protein 2 [K12361]
Rasgrp3 (100764463): ras guanyl-releasing protein 3 isoform X2 [K12362]
Rasgrp4 (100765723): RAS guanyl-releasing protein 4 isoform X2 [K12363]
100757609: T-cell receptor beta-2 chain C region [K10785]
100767740: tyrosine-protein kinase ZAP-70 isoform X1 [K07360; EC 2.7.10.2]
Lat (100764497): linker for activation of T-cells family member 1 isoform X1 [K07362]
Htr7 (103163243): 5-hydroxytryptamine receptor 7 isoform X4 [K04163]
Gnb1 (100689442): guanine nucleotide-binding protein G(I)/G(S)/G(T) subunit beta-1 [K04536]
Gnb2 (100756281): guanine nucleotide-binding protein G(I)/G(S)/G(T) subunit beta-2 isoform X2 [K04537]
Gnb3 (100756790): guanine nucleotide-binding protein G(I)/G(S)/G(T) subunit beta-3 isoform X1 [K07825]
Gnb4 (100757050): guanine nucleotide-binding protein subunit beta-4 [K04538]
Gnb5 (100764899): guanine nucleotide-binding protein subunit beta-5 [K04539]
Gng2 (100768753): guanine nucleotide-binding protein G(I)/G(S)/G(O) subunit gamma-2 [K07826]
100755128: guanine nucleotide-binding protein G(I)/G(S)/G(O) subunit gamma-2 [K07826]
100769650: guanine nucleotide-binding protein G(I)/G(S)/G(O) subunit gamma-2 [K07826]
118238929: guanine nucleotide-binding protein G(I)/G(S)/G(O) subunit gamma-2-like [K07826]
Gng3 (100755432): guanine nucleotide-binding protein G(I)/G(S)/G(O) subunit gamma-3 [K04540]
Gng4 (100767992): guanine nucleotide-binding protein G(I)/G(S)/G(O) subunit gamma-4 [K04541]
Gng5 (100757206): guanine nucleotide-binding protein G(I)/G(S)/G(O) subunit gamma-5 [K04542]
103162614: guanine nucleotide-binding protein G(I)/G(S)/G(O) subunit gamma-5 [K04542]
100752390: guanine nucleotide-binding protein G(I)/G(S)/G(O) subunit gamma-5-like [K04542]
103163959: guanine nucleotide-binding protein G(I)/G(S)/G(O) subunit gamma-5-like [K04542]
113832276: guanine nucleotide-binding protein G(I)/G(S)/G(O) subunit gamma-5-like [K04542]
Gng7 (100765832): guanine nucleotide-binding protein G(I)/G(S)/G(O) subunit gamma-7 [K04543]
113837383: guanine nucleotide-binding protein G(I)/G(S)/G(O) subunit gamma-8 [K04544]
Gng10 (100755995): guanine nucleotide-binding protein G(I)/G(S)/G(O) subunit gamma-10 isoform X2 [K04545]
Gng11 (100761038): guanine nucleotide-binding protein G(I)/G(S)/G(O) subunit gamma-11 [K04546]
Gng12 (100757536): guanine nucleotide-binding protein G(I)/G(S)/G(O) subunit gamma-12 [K04347]
Gng14 (107978884): putative guanine nucleotide-binding protein G(I)/G(S)/G(O) subunit gamma-14 [K04347]
Gng13 (100774382): guanine nucleotide-binding protein G(I)/G(S)/G(O) subunit gamma-13 [K04547]
Gngt1 (100760746): guanine nucleotide-binding protein G(T) subunit gamma-T1 [K04548]
Gngt2 (100754408): guanine nucleotide-binding protein G(I)/G(S)/G(O) subunit gamma-T2 [K04549]
Prkaca (100768997): cAMP-dependent protein kinase catalytic subunit alpha isoform X2 [K04345; EC 2.7.11.11]
Prkacb (100767097): cAMP-dependent protein kinase catalytic subunit beta isoform X2 [K04345; EC 2.7.11.11]
Rasgrf1 (100756976): ras-specific guanine nucleotide-releasing factor 1 isoform X1 [K04349]
100759959: ras-specific guanine nucleotide-releasing factor 2 isoform X3 [K12326]
Grin1 (100770880): glutamate receptor ionotropic, NMDA 1 isoform X1 [K05208]
Grin2a (100764315): glutamate receptor ionotropic, NMDA 2A isoform X1 [K05209]
Grin2b (118239276): glutamate receptor ionotropic, NMDA 2B [K05210]
Calml3 (100766751): calmodulin-like protein 3 [K02183]
Calml5 (100767046): calmodulin-like protein 5 isoform X1 [K02183]
Calm3 (100762749): calmodulin-3 isoform X2 [K02183]
Calm2 (100765281): calmodulin-2 isoform X2 [K02183]
Calm1 (100771772): calmodulin-1 isoform X2 [K02183]
Calml4 (100757500): LOW QUALITY PROTEIN: calmodulin-like protein 4 [K02183]
100751814: calmodulin-like isoform X2 [K02183]
Hras (100773737): GTPase HRas isoform X2 [K02833]
Kras (100763178): GTPase KRas isoform X4 [K07827]
113839127: Unknown GTPase KRas-like [K07827]
113837935: Unknown GTPase KRas-like isoform X2 [K07827]
113837956: Unknown GTPase KRas-like [K07827]
113838653: Unknown GTPase KRas-like isoform X2 [K07827]
113838692: Unknown GTPase KRas-like [K07827]
113838722: Unknown GTPase KRas-like isoform X1 [K07827]
113838818: Unknown GTPase KRas-like [K07827]
113837633: Unknown GTPase KRas-like isoform X1 [K07827]
113838146: Unknown GTPase KRas-like isoform X1 [K07827]
113838876: Unknown GTPase KRas-like [K07827]
113838228: Unknown GTPase KRas-like isoform X1 [K07827]
113839011: Unknown GTPase KRas-like [K07827]
100771078: Unknown GTPase KRas-like isoform X2 [K07827]
113837960: Unknown GTPase KRas-like [K07827]
113838098: Unknown GTPase KRas-like [K07827]
113838326: Unknown GTPase KRas-like [K07827]
113838417: Unknown GTPase KRas-like isoform X1 [K07827]
113838488: Unknown GTPase KRas-like [K07827]
113838583: Unknown GTPase KRas-like isoform X1 [K07827]
113838676: Unknown GTPase KRas-like [K07827]
113838679: Unknown GTPase KRas-like isoform X1 [K07827]
113838746: Unknown GTPase KRas-like [K07827]
113838796: Unknown GTPase KRas-like isoform X1 [K07827]
113838871: Unknown GTPase KRas-like [K07827]
113838872: Unknown GTPase KRas-like [K07827]
113838892: Unknown GTPase KRas-like [K07827]
113838898: Unknown GTPase KRas-like [K07827]
113838914: Unknown GTPase KRas-like [K07827]
113838921: Unknown GTPase KRas-like [K07827]
113838942: Unknown GTPase KRas-like isoform X1 [K07827]
113838943: Unknown GTPase KRas-like isoform X1 [K07827]
113839007: Unknown GTPase HRas-like isoform X1 [K07827]
118239746: Unknown GTPase KRas-like isoform X1 [K07827]
118239767: Unknown GTPase KRas-like isoform X1 [K07827]
118239768: Unknown GTPase KRas-like [K07827]
118239770: Unknown GTPase KRas-like [K07827]
118239801: Unknown GTPase KRas-like [K07827]
118239825: Unknown GTPase KRas-like isoform X1 [K07827]
Nras (100757614): GTPase NRas [K07828]
Mras (100767950): ras-related protein M-Ras isoform X1 [K07831]
Rras (100766263): ras-related protein R-Ras isoform X1 [K07829]
Rras2 (100771410): ras-related protein R-Ras2 isoform X2 [K07830]
100770202: neurofibromin isoform X2 [K08052]
Rasa1 (100762440): ras GTPase-activating protein 1 isoform X2 [K04352]
Rasa2 (100765379): ras GTPase-activating protein 2 [K08053]
Rasa3 (100752063): ras GTPase-activating protein 3 isoform X2 [K12380]
Rasa4b (100765808): ras GTPase-activating protein 4B [K17630]
100752061: LOW QUALITY PROTEIN: ras/Rap GTPase-activating protein SynGAP isoform X2 [K17631]
Rasal1 (100772012): rasGAP-activating-like protein 1 [K17632]
Rasal2 (100754098): ras GTPase-activating protein nGAP isoform X3 [K17633]
Rasal3 (100772454): RAS protein activator like-3 isoform X1 [K17634]
100769756: ras association domain-containing protein 1 isoform X2 [K09850]
Rassf5 (100758747): ras association domain-containing protein 5 isoform X3 [K08015]
Stk4 (100757702): serine/threonine-protein kinase 4 isoform X1 [K04411]
Tiam1 (100756100): T-lymphoma invasion and metastasis-inducing protein 1 [K05731]
Rac1 (100756792): ras-related C3 botulinum toxin substrate 1 isoform X1 [K04392]
113837706: ras-related C3 botulinum toxin substrate 1-like [K04392]
100767225: ras-related C3 botulinum toxin substrate 2 isoform X2 [K07860]
Rac3 (100757479): ras-related C3 botulinum toxin substrate 3 isoform X2 [K07861]
Pak1 (100767503): serine/threonine-protein kinase PAK 1 isoform X4 [K04409; EC 2.7.11.1]
Pak2 (100751503): serine/threonine-protein kinase PAK 2 [K04410; EC 2.7.11.1]
Pak3 (100774215): serine/threonine-protein kinase PAK 3 isoform X1 [K05733; EC 2.7.11.1]
Pak4 (100760399): serine/threonine-protein kinase PAK 4 [K05734; EC 2.7.11.1]
Pak5 (100770198): serine/threonine-protein kinase PAK 5 [K05736; EC 2.7.11.1]
100758984: serine/threonine-protein kinase PAK 6 isoform X2 [K05735; EC 2.7.11.1]
Rhoa (100762797): transforming protein RhoA [K04513]
100757042: transforming protein RhoA isoform X1 [K04513]
Pik3ca (100689251): phosphatidylinositol 4,5-bisphosphate 3-kinase catalytic subunit alpha isoform isoform X1 [K00922; EC 2.7.1.153]
Pik3cd (100769225): phosphatidylinositol 4,5-bisphosphate 3-kinase catalytic subunit delta isoform isoform X2 [K00922; EC 2.7.1.153]
Pik3cb (100689252): phosphatidylinositol 4,5-bisphosphate 3-kinase catalytic subunit beta isoform isoform X2 [K00922; EC 2.7.1.153]
Pik3r2 (100771181): phosphatidylinositol 3-kinase regulatory subunit beta isoform X2 [K02649]
Pik3r1 (100750761): phosphatidylinositol 3-kinase regulatory subunit alpha isoform X1 [K02649]
100774067: phosphatidylinositol 3-kinase regulatory subunit gamma isoform X1 [K02649]
Akt2 (100768351): RAC-beta serine/threonine-protein kinase isoform X2 [K04456; EC 2.7.11.1]
Akt3 (100752454): RAC-gamma serine/threonine-protein kinase [K04456; EC 2.7.11.1]
Akt1 (100769460): RAC-alpha serine/threonine-protein kinase isoform X2 [K04456; EC 2.7.11.1]
Ikbkg (100759762): NF-kappa-B essential modulator isoform X6 [K07210]
Chuk (100754432): inhibitor of nuclear factor kappa-B kinase subunit alpha isoform X5 [K04467; EC 2.7.11.10]
Ikbkb (100750488): inhibitor of nuclear factor kappa-B kinase subunit beta isoform X1 [K07209; EC 2.7.11.10]
Nfkb1 (100770607): nuclear factor NF-kappa-B p105 subunit isoform X3 [K02580]
Rela (100763542): transcription factor p65 isoform X4 [K04735]
Bad (100760426): bcl2-associated agonist of cell death isoform X2 [K02158]
Bcl2l1 (100689371): bcl-2-like protein 1 [K04570]
Foxo4 (100756577): forkhead box protein O4 [K12358]
Faslg (100773293): tumor necrosis factor ligand superfamily member 6 isoform X1 [K04389]
Ralgapa1 (100753551): ral GTPase-activating protein subunit alpha-1 isoform X3 [K25768]
Ralgapa2 (100770884): ral GTPase-activating protein subunit alpha-2 isoform X1 [K25768]
Ralgapb (100760158): ral GTPase-activating protein subunit beta isoform X1 [K25769]
Ralgds (100771841): ral guanine nucleotide dissociation stimulator isoform X2 [K08732]
Rgl1 (100762723): ral guanine nucleotide dissociation stimulator-like 1 isoform X1 [K17635]
Rgl2 (100752656): ral guanine nucleotide dissociation stimulator-like 2 isoform X2 [K17636]
Rala (100769632): ras-related protein Ral-A [K07834]
100769446: LOW QUALITY PROTEIN: ras-related protein Ral-A-like [K07834]
Ralb (100757867): ras-related protein Ral-B [K07835]
Pld2 (100752582): phospholipase D2 isoform X4 [K01115; EC 3.1.4.4]
Pld1 (100689404): phospholipase D1 [K01115; EC 3.1.4.4]
Exoc2 (100755817): exocyst complex component 2 isoform X1 [K17637]
100770091: serine/threonine-protein kinase TBK1 isoform X3 [K05410; EC 2.7.11.10]
Rel (100756087): proto-oncogene c-Rel isoform X1 [K09254]
Mapk8 (100771734): mitogen-activated protein kinase 8 isoform X1 [K04440; EC 2.7.11.24]
100754361: mitogen-activated protein kinase 10 isoform X5 [K04440; EC 2.7.11.24]
Mapk9 (100764964): mitogen-activated protein kinase 9 isoform X1 [K04440; EC 2.7.11.24]
Ralbp1 (100756078): ralA-binding protein 1 [K08773]
Cdc42 (100765433): cell division control protein 42 homolog [K04393]
Afdn (100751158): afadin isoform X11 [K05702]
Shoc2 (100767502): leucine-rich repeat protein SHOC-2 [K19613]
Raf1 (100769018): RAF proto-oncogene serine/threonine-protein kinase [K04366; EC 2.7.11.1]
Map2k1 (100689403): dual specificity mitogen-activated protein kinase kinase 1 [K04368; EC 2.7.12.2]
113835540: dual specificity mitogen-activated protein kinase kinase 1-like isoform X1 [K04368; EC 2.7.12.2]
103158537: Unknown dual specificity mitogen-activated protein kinase kinase 1-like isoform X2 [K04368; EC 2.7.12.2]
Map2k2 (100774204): dual specificity mitogen-activated protein kinase kinase 2 isoform X2 [K04369; EC 2.7.12.2]
Mapk1 (100759514): mitogen-activated protein kinase 1 isoform X2 [K04371; EC 2.7.11.24]
Mapk3 (100753149): mitogen-activated protein kinase 3 isoform X2 [K04371; EC 2.7.11.24]
Pla1a (100759743): phospholipase A1 member A isoform X1 [K13618; EC 3.1.1.111]
100765466: phospholipase A2-like [K01047; EC 3.1.1.4]
100752205: phospholipase A2 [K01047; EC 3.1.1.4]
Pla2g12a (100767324): group XIIA secretory phospholipase A2 isoform X2 [K01047; EC 3.1.1.4]
Pla2g10 (100756208): group 10 secretory phospholipase A2 [K01047; EC 3.1.1.4]
Pla2g3 (100761489): group 3 secretory phospholipase A2 [K01047; EC 3.1.1.4]
100766341: phospholipase A2 [K01047; EC 3.1.1.4]
100763432: phospholipase A2 isoform X2 [K01047; EC 3.1.1.4]
Pla2g12b (100758369): group XIIB secretory phospholipase A2-like protein isoform X1 [K01047; EC 3.1.1.4]
Pla2g2e (100753835): group IIE secretory phospholipase A2 [K01047; EC 3.1.1.4]
Pla2g5 (100754426): phospholipase A2 group V isoform X1 [K01047; EC 3.1.1.4]
Pla2g2d (100754712): group IID secretory phospholipase A2 [K01047; EC 3.1.1.4]
Pla2g2a (100754136): phospholipase A2, membrane associated [K01047; EC 3.1.1.4]
100764593: phospholipase A2 [K01047; EC 3.1.1.4]
100765177: phospholipase A2 [K01047; EC 3.1.1.4]
100765755: phospholipase A2 isoform X1 [K01047; EC 3.1.1.4]
Pla2g2f (100755005): group IIF secretory phospholipase A2 [K01047; EC 3.1.1.4]
Pla2g2c (100756754): putative inactive group IIC secretory phospholipase A2 [K01047; EC 3.1.1.4]
113835677: phospholipase A2 [K01047; EC 3.1.1.4]
113833875: phospholipase A2, membrane associated-like [K01047; EC 3.1.1.4]
Pla2g4a (100750927): cytosolic phospholipase A2 [K16342; EC 3.1.1.4]
Pla2g4e (100770894): cytosolic phospholipase A2 epsilon [K16342; EC 3.1.1.4]
Pla2g4b (100771756): cytosolic phospholipase A2 beta isoform X1 [K16342; EC 3.1.1.4]
Pla2g4f (100770605): cytosolic phospholipase A2 zeta isoform X3 [K16342; EC 3.1.1.4]
Pla2g4c (100754559): cytosolic phospholipase A2 gamma isoform X2 [K16342; EC 3.1.1.4]
Pla2g4d (103158591): cytosolic phospholipase A2 delta [K16342; EC 3.1.1.4]
Pla2g6 (100751421): 85/88 kDa calcium-independent phospholipase A2 isoform X4 [K16343; EC 3.1.1.4]
100768312: phospholipase A and acyltransferase 3 isoform X2 [K16817; EC 3.1.1.32, 3.1.1.4]
Elk1 (100763890): ETS domain-containing protein Elk-1 [K04375]
Ets1 (100767456): protein C-ets-1 isoform X2 [K02678]
Ets2 (100774407): protein C-ets-2 [K21932]
Brap (100763856): BRCA1-associated protein isoform X1 [K10632; EC 2.3.2.27]
Ksr1 (100769629): kinase suppressor of Ras 1 isoform X2 [K14958]
Ksr2 (118238735): kinase suppressor of Ras 2 [K18529; EC 2.7.11.1]
Rapgef5 (100769866): LOW QUALITY PROTEIN: rap guanine nucleotide exchange factor 5 isoform X2 [K08019]
Rap1a (100751497): ras-related protein Rap-1A [K04353]
Rap1b (100769542): ras-related protein Rap-1b [K07836]
Plce1 (100754217): 1-phosphatidylinositol 4,5-bisphosphate phosphodiesterase epsilon-1 isoform X1 [K05860; EC 3.1.4.11]
Prkca (100766006): protein kinase C alpha type isoform X2 [K02677; EC 2.7.11.13]
Prkcb (100760922): protein kinase C beta type isoform X2 [K19662; EC 2.7.11.13]
Prkcg (100762950): protein kinase C gamma type isoform X2 [K19663; EC 2.7.11.13]
Rin1 (100762837): ras and Rab interactor 1 isoform X1 [K17638]
Abl1 (100768098): tyrosine-protein kinase ABL1 isoform X2 [K06619; EC 2.7.10.2]
Abl2 (100772469): tyrosine-protein kinase ABL2 isoform X10 [K08887; EC 2.7.10.2]
Rab5a (100772343): ras-related protein Rab-5A [K07887]
Rab5b (100768837): ras-related protein Rab-5B [K07888]
Rab5c (100754413): ras-related protein Rab-5C [K07889]
Arf6 (100774654): ADP-ribosylation factor 6 [K07941]

[Compounds on the reference map, across all species]
GDP; GTP; Calcium cation; Diacylglycerol; 3',5'-Cyclic AMP; D-myo-Inositol 1,4,5-trisphosphate; Phosphatidylinositol-3,4,5-trisphosphate

[Related pathways]
MAPK signaling pathway; Rap1 signaling pathway; Calcium signaling pathway; Endocytosis; PI3K-Akt signaling pathway; T cell receptor signaling pathway; Long-term potentiation; Regulation of actin cytoskeleton

[References]
Karnoub AE and Weinberg RA. Ras oncogenes: split personalities. Nat Rev Mol Cell Biol 9:517-31 (2008) doi:10.1038/nrm2438
Malumbres M and Barbacid M. RAS oncogenes: the first 30 years. Nat Rev Cancer 3:459-65 (2003) doi:10.1038/nrc1097
Cox AD and Der CJ. Ras history: The saga continues. Small GTPases 1:2-27 (2010) doi:10.4161/sgtp.1.1.12178
Cox AD and Der CJ. Ras family signaling: therapeutic targeting. Cancer Biol Ther 1:599-606 (2002) doi:10.4161/cbt.306
Rajalingam K et al. Ras oncogenes and their downstream targets. Biochim Biophys Acta 1773:1177-95 (2007) doi:10.1016/j.bbamcr.2007.01.012
Schubbert S et al. Hyperactive Ras in developmental disorders and cancer. Nat Rev Cancer 7:295-308 (2007) doi:10.1038/nrc2109
Poulogiannis G et al. RAS signalling in the colorectum in health and disease. Cell Commun Adhes 19:1-9 (2012) doi:10.3109/15419061.2011.649380
Berndt N et al. Targeting protein prenylation for cancer therapy. Nat Rev Cancer 11:775-91 (2011) doi:10.1038/nrc3151
Overmeyer JH and Maltese WA. Death pathways triggered by activated Ras in cancer cells. Front Biosci (Landmark Ed) 16:1693-713 (2011) doi:10.2741/3814
Rodriguez-Viciana P et al. Cancer targets in the Ras pathway. Cold Spring Harb Symp Quant Biol 70:461-7 (2005) doi:10.1101/sqb.2005.70.044
Cox AD and Der CJ. The dark side of Ras: regulation of apoptosis. Oncogene 22:8999-9006 (2003) doi:10.1038/sj.onc.1207111
Braun BS and Shannon K. Targeting Ras in myeloid leukemias. Clin Cancer Res 14:2249-52 (2008) doi:10.1158/1078-0432.CCR-07-1005
Pino MS and Chung DC. The chromosomal instability pathway in colon cancer. Gastroenterology 138:2059-72 (2010) doi:10.1053/j.gastro.2009.12.065
Schrader JW et al. Activation of small GTPases of the Ras and Rho family by growth factors active on mast cells. Mol Immunol 38:1181-6 (2002) doi:10.1016/S0161-5890(02)00060-3
Ahearn IM et al. Regulating the regulator: post-translational modification of RAS. Nat Rev Mol Cell Biol 13:39-51 (2012) doi:10.1038/nrm3255
Ehrhardt GR et al. A novel potential effector of M-Ras and p21 Ras negatively regulates p21 Ras-mediated gene induction and cell growth. Oncogene 20:188-97 (2001) doi:10.1038/sj.onc.1204053
Goldfinger LE et al. RLIP76 (RalBP1) is an R-Ras effector that mediates adhesion-dependent Rac activation and cell migration. J Cell Biol 174:877-88 (2006) doi:10.1083/jcb.200603111
Kortum RL et al. Ras and extracellular signal-regulated kinase signaling in thymocytes and T cells. Trends Immunol 34:259-68 (2013) doi:10.1016/j.it.2013.02.004
Roberts DM et al. A vascular gene trap screen defines RasGRP3 as an angiogenesis-regulated gene required for the endothelial response to phorbol esters. Mol Cell Biol 24:10515-28 (2004) doi:10.1128/MCB.24.24.10515-10528.2004
Reuther GW and Der CJ. The Ras branch of small GTPases: Ras family members don't fall far from the tree. Curr Opin Cell Biol 12:157-65 (2000) doi:10.1016/S0955-0674(99)00071-X
Fernandez-Medarde A and Santos E. The RasGrf family of mammalian guanine nucleotide exchange factors. Biochim Biophys Acta 1815:170-88 (2011) doi:10.1016/j.bbcan.2010.11.001
Iwashita S and Song SY. RasGAPs: a crucial regulator of extracellular stimuli for homeostasis of cellular functions. Mol Biosyst 4:213-22 (2008) doi:10.1039/b716357f
Ory S and Morrison DK. Signal transduction: implications for Ras-dependent ERK signaling. Curr Biol 14:R277-8 (2004) doi:10.1016/j.cub.2004.03.023
Matheny SA and White MA. Signaling threshold regulation by the Ras effector IMP. J Biol Chem 284:11007-11 (2009) doi:10.1074/jbc.R800082200
Lemmon MA and Schlessinger J. Cell signaling by receptor tyrosine kinases. Cell 141:1117-34 (2010) doi:10.1016/j.cell.2010.06.011
Skaper SD. The neurotrophin family of neurotrophic factors: an overview. Methods Mol Biol 846:1-12 (2012) doi:10.1007/978-1-61779-536-7_1
Apken LH and Oeckinghaus A. The RAL signaling network: Cancer and beyond. Int Rev Cell Mol Biol 361:21-105 (2021) doi:10.1016/bs.ircmb.2020.10.005
